# Phytohormone action > brassinosteroid > perception and signal transduction > receptor complex > signalling protein kinase (BSK)

Organism: Brassica napus
Source: MapMan bin assignment (PLAZA 5.0)

Genes assigned to this bin (43):
A01p03330, A01p10020, A02p07400, A02p07410, A03p32080, A03p36110, A03p46280, A03p50930, A03p50940, A04p05760, A05p39690, A06p45870, A07p34220, A08p16270, A09p00360, A09p11200, A09p13710, A09p15480, A10p00300, A10p16270, A10p33570, BNapus_Darmor_BZH_scaffold_103p00070, BNapus_Darmor_BZH_scaffold_104p00070, C01p03670, C01p11820,
C02p12970, C03p39090, C03p43770, C03p57960, C03p84950, C04p29480, C04p38530, C05p00310, C05p58730, C06p42340, C07p29770, C07p49360, C09p00540, C09p13250, C09p16360, C09p18730, C09p51280, C09p74490

Identifier: 11.3.2.1.4
Parent bin: Phytohormone action > brassinosteroid > perception and signal transduction > receptor complex
